Pathway: Ribosome - Vibrio tubiashii
KEGG pathway vtu03010
Organism: Vibrio tubiashii (Prokaryotes > Bacteria > other Gammaproteobacteria > Vibrio)
Projected from a reference pathway through KEGG orthologs, so not all of it need apply to this organism.
Only part of this genome's gene assignments is listed here.
Class: Genetic Information Processing > Translation

Genes:
* rplQ (IX91_01305): large subunit ribosomal protein L17 [K02879]
* IX91_01190: 50S ribosomal protein L2 [K02886]
* rplT (IX91_18025): large subunit ribosomal protein L20 [K02887]
* rplU (IX91_01965): large subunit ribosomal protein L21 [K02888]
* rplW (IX91_01185): large subunit ribosomal protein L23 [K02892]
* rplX (IX91_01230): large subunit ribosomal protein L24 [K02895]
* IX91_08555: 50S ribosomal protein L25 [K02897]
* rpmA (IX91_01970): large subunit ribosomal protein L27 [K02899]
* rpmB (IX91_00565): large subunit ribosomal protein L28 [K02902]
* IX91_01215: 50S ribosomal protein L29 [K02904]
* IX91_01175: 50S ribosomal protein L3 [K02906]
* rpmD (IX91_01265): large subunit ribosomal protein L30 [K02907]
* IX91_11760: 50S ribosomal protein L31 [K02909]
* rpmF (IX91_10225): large subunit ribosomal protein L32 [K02911]
* rpmG (IX91_00570): large subunit ribosomal protein L33 [K02913]
* rpmH (IX91_15445): large subunit ribosomal protein L34 [K02914]
* rpmJ (IX91_01280): large subunit ribosomal protein L36 [K02919]
* rplD (IX91_01180): large subunit ribosomal protein L4 [K02926]
* IX91_01250: 50S ribosomal protein L6 [K02933]
* rplL (IX91_13980): large subunit ribosomal protein L7/L12 [K02935]
* rplI (IX91_13700): large subunit ribosomal protein L9 [K02939]
* rpsA (IX91_10455): small subunit ribosomal protein S1 [K02945]
* rpsJ (IX91_01170): small subunit ribosomal protein S10 [K02946]
* rpsN (IX91_01240): small subunit ribosomal protein S14 [K02954]
* IX91_01220: 30S ribosomal protein S17 [K02961]
* rpsR (IX91_13705): small subunit ribosomal protein S18 [K02963]
* IX91_01195: 30S ribosomal protein S19 [K02965]
* rpsU (IX91_02120): small subunit ribosomal protein S21 [K02970]
* IX91_01295: 30S ribosomal protein S4 [K02986]
* rpsF (IX91_13715): small subunit ribosomal protein S6 [K02990]
* IX91_13750: 30S ribosomal protein S7 [K02992]
* IX91_01245: 30S ribosomal protein S8 [K02994]
